Phenylalanine, tyrosine and tryptophan biosynthesis in unclassified RF39 Mollicutes (metagenomic species pangenome msp_1328)
Subsystem of Gut microbiome atlas model msp_1328, a genome-scale metabolic model of unclassified RF39 Mollicutes (metagenomic species pangenome msp_1328). It holds 13 reactions.
The model file names no subsystems; reactions are grouped by the subsystem or pathway that their identifiers have in BiGG, VMH, KEGG or MetaCyc, so a group may be only a fragment of its pathway.

1. L-Serine hydro-lyase (adding indoleglycerol-phosphate) (rxn00474), EC 4.2.1.20
   L-Serine + indol => H2O + L-Tryptophan  (cytosol)

2. L-Arogenate hydro-lyase (decarboxylating) (rxn00490), EC 4.2.1.51, 4.2.1.91
   H+ + Pretyrosine => H2O + CO2 + L-Phenylalanine  (cytosol)

3. Prephenate hydro-lyase (decarboxylating) (rxn01000), EC 4.2.1.51, 4.2.1.91
   H+ + Prephenate => H2O + CO2 + Phenylpyruvate  (cytosol)

4. Prephenate:NAD+ oxidoreductase(decarboxylating) (rxn01268), EC 1.3.1.12, 1.3.1.43, 1.3.1.52
   NAD + Prephenate => NADH + CO2 + p-hydroxyphenylpyruvate  (cytosol)

5. Phosphoenolpyruvate:D-erythrose-4-phosphate (rxn01332), EC 2.5.1.54, 4.1.2.15
   H2O + Phosphoenolpyruvate + D-Erythrose4-phosphate => Phosphate + H+ + DAHP  (cytosol)

6. 2-Dehydro-3-deoxy-D-arabino-heptonate 7-phosphate phosphate-lyase (rxn02212), EC 4.2.3.4, 4.6.1.3
   DAHP => Phosphate + H+ + 5-Dehydroquinate  (cytosol)

7. 3-Dehydroquinate hydro-lyase (rxn02213), EC 4.2.1.10
   5-Dehydroquinate => H2O + 3-Dehydroshikimate  (cytosol)

8. Shikimate:NADP+ 5-oxidoreductase (rxn01740), EC 1.1.1.25, 1.1.1.282
   NADP + Shikimate <=> NADPH + H+ + 3-Dehydroshikimate  (cytosol)

9. (1S,2R)-1-C-(indol-3-yl)glycerol 3-phosphate (rxn01682), EC 4.1.2.8, 4.2.1.20
   Glyceraldehyde3-phosphate + indol => Indoleglycerol phosphate  (cytosol)

10. ATP:shikimate 3-phosphotransferase (rxn01739), EC 2.7.1.71
   ATP + Shikimate => ADP + 3-phosphoshikimate  (cytosol)

11. Phosphoenolpyruvate:3-phosphoshikimate (rxn02476), EC 2.5.1.19
   Phosphoenolpyruvate + 3-phosphoshikimate <=> Phosphate + H+ + 5-O--1-Carboxyvinyl-3-phosphoshikimate  (cytosol)

12. 5-O-(1-Carboxyvinyl)-3-phosphoshikimate phosphate-lyase (rxn01255), EC 4.2.3.5
   5-O--1-Carboxyvinyl-3-phosphoshikimate => Phosphate + H+ + Chorismate  (cytosol)

13. 1-(2-Carboxyphenylamino)-1-deoxy-D-ribulose-5-phosphate (rxn02507), EC 4.1.1.48
   H+ + 1-(2-carboxyphenylamino)-1-deoxyribulose 5-phosphate => H2O + CO2 + Indoleglycerol phosphate  (cytosol)